One subsystem of EMBL GEMs Desulfobacula toluolica Tol2, a genome-scale metabolic model of Desulfobacula toluolica Tol2: 6 reactions and 10 genes.
The model file names no subsystems; reactions are grouped by the subsystem or pathway that their identifiers have in BiGG, VMH, KEGG or MetaCyc, so a group may be only a fragment of its pathway.

1. Glutamine synthetase, EC 6.3.1.2
   ATP + L-Glutamate + Ammonium => ADP + L-Glutamine + H+ + Phosphate  (cytosol)
   Genes: WP_014957079.1 or WP_014959615.1

2. Glutaminase, EC 6.3.5.5
   L-Glutamine + H2O => L-Glutamate + Ammonium  (cytosol)
   Genes: WP_014958282.1 or WP_014958710.1

3. Glutamate Decarboxylase, EC 4.1.1.15
   L-Glutamate + H+ => 4-Aminobutanoate + CO2  (cytosol)
   Genes: WP_014957019.1

4. Glutamate dehydrogenase  NAD, EC 1.4.1.4
   L-Glutamate + H2O + NAD+ => 2-Oxoglutarate + H+ + NADH + Ammonium  (cytosol)
   Genes: WP_014959376.1 or WP_085929945.1

5. Glutamate dehydrogenase (NADP), EC 1.4.1.4
   L-Glutamate + H2O + NADP+ <=> 2-Oxoglutarate + H+ + NADPH + Ammonium  (cytosol)
   Genes: WP_014956067.1 or WP_014959376.1 or WP_085929945.1

6. Glutamate synthase (NADPH), EC 1.4.1.13
   2-Oxoglutarate + L-Glutamine + H+ + NADPH => 2 L-Glutamate + NADP+  (cytosol)
   Genes: WP_014959028.1 and WP_051012443.1

Genes: WP_014957079.1, WP_014959615.1, WP_014957019.1, WP_014959376.1, WP_085929945.1, WP_014956067.1, WP_014958282.1, WP_014958710.1, WP_014959028.1, WP_051012443.1

Subsystem: Glutamate metabolism